One subsystem of Gut microbiome atlas model msp_1891, a genome-scale metabolic model of unclassified Blautia (metagenomic species pangenome msp_1891): 7 reactions.
The model file names no subsystems; reactions are grouped by the subsystem or pathway that their identifiers have in BiGG, VMH, KEGG or MetaCyc, so a group may be only a fragment of its pathway.

1. ATP:nicotinamide-nucleotide adenylyltransferase, EC 2.7.7.1, 2.7.7.18
   ATP + Nicotinamide ribonucleotide <=> NAD + PPi  (cytosol)

2. N-Ribosylnicotinamide ribohydrolase, EC 3.2.2.1
   H2O + N-Ribosylnicotinamide => H+ + D-Ribose + Nicotinamide  (cytosol)

3. nicotinate:NADP+ 6-oxidoreductase (hydroxylating), EC 1.17.1.5
   NADPH + H+ + 6-Hydroxynicotinate => H2O + NADP + Niacin  (cytosol)

4. Nicotinate D-ribonucleotide:pyrophosphate phosphoribosyltransferase, EC 2.4.2.11
   PPi + Nicotinate ribonucleotide <=> H+ + PRPP + Niacin  (cytosol)

5. Nicotinamide-D-ribonucleotide amidohydrolase, EC 3.5.1.42
   H2O + Nicotinamide ribonucleotide => NH3 + Nicotinate ribonucleotide  (cytosol)

6. ATP:nicotinamide-nucleotide adenylyltransferase, EC 2.7.7.1, 2.7.7.18
   ATP + Nicotinate ribonucleotide <=> PPi + Deamido-NAD  (cytosol)

7. Deamido-NAD+:L-glutamine amido-ligase (AMP-forming), EC 6.3.5.1
   H2O + ATP + L-Glutamine + Deamido-NAD => NAD + PPi + AMP + L-Glutamate  (cytosol)

Subsystem: Nicotinate and nicotinamide metabolism